Organism: Limnohabitans 63ED37-2, genome GCF_001412535.1 (Betaproteobacteria); 4 of 4 orthologous groups of one pathway present.

- SerA, Phosphoglycerate dehydrogenase (COG0111; EC 1.1.1.95): L63ED372_RS04700 (WP_062403897.1, 332 aa), L63ED372_RS08285 (WP_062407831.1, 335 aa), L63ED372_RS10960 (WP_062407971.1, 326 aa), L63ED372_RS15840 (WP_062407353.1, 306 aa)
  (2R)-3-phosphoglycerate + NAD(+) = 3-phosphooxypyruvate + NADH + H(+)
- SerC, Phosphoserine aminotransferase (COG1932; EC 2.6.1.52): L63ED372_RS04240 (WP_062407618.1, 363 aa), L63ED372_RS04485 (WP_082431588.1, 396 aa)
  (1) O-phospho-L-serine + 2-oxoglutarate = 3-phosphooxypyruvate + L-glutamate. (2) 4-(phosphooxy)-L-threonine + 2-oxoglutarate = (R)-3-hydroxy-2-oxo-4-phosphooxybutanoate + L-glutamate
- SerB, Phosphoserine phosphatase (COG0560; EC 3.1.3.3): L63ED372_RS07335 (WP_062407782.1, 238 aa), L63ED372_RS09365 (WP_062405571.1, 222 aa)
  (1) O-phospho-L-serine + H2O = L-serine + phosphate. (2) O-phospho-D-serine + H2O = D-serine + phosphate
- GlyA, Glycine/serine hydroxymethyltransferase (COG0112; EC 2.1.2.1): L63ED372_RS08165 (WP_062405176.1, 414 aa)
  (6R)-5,10-methylene-5,6,7,8-tetrahydrofolate + glycine + H2O = (6S)-5,6,7,8-tetrahydrofolate + L-serine

Pathway or system: Serine biosynthesis.
